A KEGG organism pathway
Organism: Rosistilla oblonga (Prokaryotes > Bacteria > Planctomycetota > Rosistilla)
The steps and any description are KEGG's general ones. This genome's genes are matched to them by orthology.

## Interactions and regulation (reference wiring, genes placed by orthology)
* ptsI activates ptsO by phosphorylation.
* Nitrogen is linked to manP/fruA (relation type not given).

## Genes
* ptsI (CA51_14190): Phosphoenolpyruvate-protein phosphotransferase [K08483; EC 2.7.3.9]
* ptsO (CA51_14200): Phosphocarrier protein NPr [K02784]
* manP (CA51_14210): PTS system mannose-specific EIIBCA component [K02806; EC 2.7.1.-]
* fruA (CA51_38630): PTS system fructose-specific EIIABC component [K02806; EC 2.7.1.-]

Name of this pathway: Phosphotransferase system (PTS) - Rosistilla oblonga
KEGG pathway rol02060
Class: Environmental Information Processing > Membrane transport

The phosphoenolpyruvate (PEP)-dependent phosphotransferase system (PTS) is a major mechanism used by bacteria for uptake of carbohydrates, particularly hexoses, hexitols, and disaccharides, where the source of energy is from PEP. The PTS consists of two general components, enzyme I (EI) and histidine phosphocarrier protein (HPr), and of membrane-bound sugar specific permeases (enzymes II). Each enzyme II (EII) complex consists of one or two hydrophobic integral membrane domains (domains C and D) and two hydrophilic domains (domains A and B). EII complexes may exist as distinct proteins or as a single multidomain protein. The PTS catalyzes the uptake of carbohydrates and their conversion into their respective phosphoesters during transport. There are four successive phosphoryl transfers in the PTS. Initial autophosphorylation of EI, using PEP as a substrate, is followed by transfer of the phosphoryl group from EI to HPr. EIIA catalyzes the self-phosphoryl transfer from HPr after which the phosphoryl group is transferred to histidine or cysteine residues of EIIB. The sugar is transported through the membrane-bound EIIC and is phosphorylated by the appropriate sugar-specific EIIB.
